Phosphatidylglycerol biosynthesis in Halalkalibacter nanhaiisediminis

Class: Phospholipid metabolism. Proteins placed by automatic annotation (unreviewed entries).

Sub-pathway: phosphatidylglycerol from CDP-diacylglycerol
Step 1 of 2: CDP-diacylglycerol--glycerol-3-phosphate 1-phosphatidyltransferase (EC 2.7.8.5). Genes: IQ10_02774 (A0A562QEP6)
  a CDP-1,2-diacyl-sn-glycerol + sn-glycerol 3-phosphate = a 1,2-diacyl-sn-glycero-3-phospho-(1'-sn-glycero-3'-phosphate) + CMP + H(+) [RHEA:12593]
